Organism: Capsella grandiflora
Source: CgrandifloraCyc enzyme list, placed on PMN pathways by enzyme name (computationally predicted pathway/genome database)

Steps:
1. 3-(4-hydroxyphenyl)pyruvate + dioxygen => CO2 + homogentisate (EC 1.13.11.27)
   enzyme: 4-hydroxyphenylpyruvate dioxygenase, encoded by Cagra.1671s0286
2. all-trans-nonaprenyl diphosphate + homogentisate + H+ => 2-methyl-6-all-trans-nonaprenyl-1,4-benzoquinol + CO2 + diphosphate (EC 2.5.1.117)
   enzyme: homogentisate solanyltransferase, encoded by Cagra.0430s0023, Cagra.0430s0024
3. S-adenosyl-L-methionine + 2-methyl-6-all-trans-nonaprenyl-1,4-benzoquinol => plastoquinol-9 + S-adenosyl-L-homocysteine + H+ (EC 2.1.1.295)
   enzyme: 2-methyl-6-solanyl-1,4-benzoquinone methyltransferase, encoded by Cagra.0664s0070

Genes (4): Cagra.1671s0286, Cagra.0430s0023, Cagra.0430s0024, Cagra.0664s0070

This is the pathway plastoquinol-9 biosynthesis I

Identifier: PWY-1581
Synonyms: plastoquinone biosynthesis I; plastoquinone-9 biosynthesis I; plastoquinol biosynthesis I
Pathway class: Plastoquinol Biosynthesis
Part of: superpathway of plastoquinol biosynthesis
Evidence in the reference record: computational, experimental
References: PMID 11959123, 20400515

Summary (from the reference record of this pathway):
Plastoquinone, like ubiquinone, is a benzoquinone electron carrier. Plastoquinone is a member of the photosynthetic electron transport chain and is also a cofactor involved in the desaturation of phytoene in the synthesis of carotenoid, a photosynthetic pigment. It is found in higher plants, cyanobacteria and red, brown and green algae. Plastoquinone was isolated originally in in 1946 from alfalfa, but was not identified at the time. It was rediscovered in 1959 and its structure described in the same year (see [PMID 7022156]). The pathway for the biosynthesis of plastoquinone in plants starts with 3-(4-hydroxyphenyl)pyruvate, which is converted to homogentisate. homogentisate is a branching point in the formation of plastoquinones and tocopherols. The committed step in plastoquinone biosynthesis is condensation of homogentisate and all-trans-nonaprenyl diphosphate, which is catalyzed by homogentisate solanyltransferase. A different enzyme (homogentisate phytyltransferase) catalyzes the condensation of homogentisate with phytyl diphosphate, the committed step for biosynthesis of tocopherols (see vitamin E biosynthesis (tocopherols)). There is some indication that the pathway for plastoquinone biosynthesis in cyanobacteria may be different than that of plants. Inactivation of the cyanobacterial MONOMER-13901, which catalyzes the conversion of 3-(4-hydroxyphenyl)pyruvate to homogentisate, while abolishing tocopherol biosynthesis, had no effect on the synthesis of plastoquinone [PMID 12123828]. This finding suggests that plastoquinone may be synthesized in cyanobacteria by a different pathway. However, such an alternative pathway has not been described.
